MapMan bin: Nucleotide metabolism > purines > salvage pathway > hypoxanthine/guanine phosphoribosyltransferase (HPRT)
Species: Marchantia polymorpha
Database: MapMan bin assignment (MapMan store resource 538)
Identifier: 6.1.3.2
Parent bin: Nucleotide metabolism > purines > salvage pathway

Genes assigned to this bin (1):
- mapoly0053s0101
